Organism: Rattus norvegicus (translated from human by orthology)
Evidence: text mining, prediction, high-throughput screens or automatic expansion of pathway diagrams; not curated as such by hand

Text-mined or predicted regulation:
1. Transcription factors without a cited paper, each regulates transcription of [this gene product]: A0A8I5ZMQ8, Esr1, Ets1, Foxa1, Foxp1, Mitf, Tfap2c [PAZAR, DoRothEA confidence D]; A0A8I5ZPH2, Mynn [ReMap, DoRothEA confidence D]; A6J8V5, Max [ENCODE-proximal]; Zc3h8 [ARACNe-GTEx, ReMap, DoRothEA confidence C]

Target: A6HNS0
Identifier: A6HNS0